EMBL GEMs Legionella longbeachae NSW150: Aromatic Compound degradation
Organism: Legionella longbeachae NSW150
5 reactions and 1 gene.
The model file names no subsystems; reactions are grouped by the subsystem or pathway that their identifiers have in BiGG, VMH, KEGG or MetaCyc, so a group may be only a fragment of its pathway.

- Coenzyme A + 4 H+ + O-Succinylbenzoyl-CoA ⇌ Succinyl-CoA + Benzoyl-CoA in the cytosol. Benzoylsuccinyl-CoA thiolase, no gene assigned.
- 4 H+ + Succinyl-CoA + Benzoate ⇌ Succinate + Benzoyl-CoA in the cytosol. Succinyl:benzoate CoA transferase, no gene assigned.
- Nicotinamide adenine dinucleotide + Benzyl alcohol ⇌ H+ + Nicotinamide adenine dinucleotide - reduced + Benzaldehyde in the cytosol. Benzyl alcohol dehydrogenase (EC 1.1.1.90), no gene assigned.
- H2O + Nicotinamide adenine dinucleotide + Benzaldehyde → 2 H+ + Nicotinamide adenine dinucleotide - reduced + Benzoate in the cytosol. Benzaldehyde dehydrogenase (EC 1.2.1.29), encoded by LLO_RS05690.
- H2O + Nicotinamide adenine dinucleotide + 4-Hydroxybenzaldehyde → 4-Hydroxybenzoate + 2 H+ + Nicotinamide adenine dinucleotide - reduced in the cytosol. VNDH 2 (EC 1.2.1.64), encoded by LLO_RS05690.